chorismate biosynthesis I

Organism: Calotropis gigantea
Source: CgiganteaCyc enzyme list, placed on PMN pathways by enzyme name (computationally predicted pathway/genome database)

Reaction steps:
[3-dehydroquinate biosynthesis I]
1. phosphoenolpyruvate + D-erythrose 4-phosphate + H2O => 3-deoxy-D-arabino-heptulosonate 7-phosphate + phosphate (EC 2.5.1.54; DAHPSYN-RXN)
   enzyme: 3-deoxy-7-phosphoheptulonate synthase, encoded by CAL_G013049, CAL_G014224, CAL_G012428
2. 3-deoxy-D-arabino-heptulosonate 7-phosphate => 3-dehydroquinate + phosphate (EC 4.2.3.4; 3-DEHYDROQUINATE-SYNTHASE-RXN)
   enzyme: 3-dehydroquinate synthase, encoded by CAL_G005689
[chorismate biosynthesis from 3-dehydroquinate]
3. 3-dehydroquinate => H2O + 3-dehydroshikimate (EC 4.2.1.10; 3-DEHYDROQUINATE-DEHYDRATASE-RXN)
   enzyme: 3-dehydroquinate dehydratase, encoded by CAL_G013631, CAL_G008677
4. H+ + 3-dehydroshikimate + NADPH => shikimate + NADP+ (EC 1.1.1.25; SHIKIMATE-5-DEHYDROGENASE-RXN)
   enzyme: shikimate dehydrogenase, encoded by CAL_G004658, CAL_G013631, CAL_G008677
5. shikimate + ATP => H+ + shikimate 3-phosphate + ADP (EC 2.7.1.71; SHIKIMATE-KINASE-RXN)
   enzyme: shikimate kinase, encoded by CAL_G018217
6. shikimate 3-phosphate + phosphoenolpyruvate => 5-enolpyruvoyl-shikimate 3-phosphate + phosphate (EC 2.5.1.19; 2.5.1.19-RXN)
   enzyme: 3-phosphoshikimate 1-carboxyvinyltransferase, encoded by CAL_G006368
7. 5-enolpyruvoyl-shikimate 3-phosphate => phosphate + chorismate (EC 4.2.3.5; CHORISMATE-SYNTHASE-RXN)
   enzyme: chorismate synthase, encoded by CAL_G011024

Genes (10): CAL_G013049, CAL_G014224, CAL_G012428, CAL_G005689, CAL_G013631, CAL_G008677, CAL_G004658, CAL_G018217, CAL_G006368, CAL_G011024

Identifier: ARO-PWY
Synonyms: aromatic amino acid biosynthesis; shikimate pathway
Pathway class: Chorismate Biosynthesis
Sub-pathways: chorismate biosynthesis from 3-dehydroquinate; 3-dehydroquinate biosynthesis I
Linked pathways: D-erythrose 4-phosphate -> pentose phosphate pathway (non-oxidative branch)
Evidence in the reference record: computational

Summary (from the reference record of this pathway):
Chorismate is an important intermediate that leads to the biosyntrhesis of several essential metabolites, including the aromatic amino acids L-phenylalanine, L-tyrosine and L-tryptophan, vitamins E and K, ubiquinone and certain siderophores [PMID 4200844, 2279393]. In this pathway, which is often referred to as the shikimate pathway, chorismate is synthesized from the central metabolite D-erythrose 4-phosphate. The pathway is found in prokaryotes (mostly bacteria) and several eukaryotes, including ascomycete fungi, apicomplexans, plants and algae [PMID 16963634]. The presence of the pathway in many parasites and pathogens, but not in metazoa, makes it a prime drug target [PMID 17348836]. The broad-spectrum systemic herbicide glyphosate, which is used to kill weeds (known best under the tradename Roundup) is an inhibitor of the enzyme 5-enolpyruvylshikimate-3-phosphate synthase (EC 2.5.1.19), which catalyzes a reaction in the pathway (the condensation of shikimate 3-phosphate and phosphoenolpyruvate to form 5-enolpyruvoyl-shikimate 3-phosphate). The organization and structure of the shikimate pathway enzymes varies between taxonomic groups [PMID 2824247], with a differential distribution of fused genes. In most prokaryotes the seven shikimate pathway enzymes are encoded as separate polypeptides. The plant enzymes (which are nucleus encoded, but assumed to function within the plastid) are also encoded as separate polypeptides, with the exception of AroD and AroE that have fused to a single bifunctional polypeptide. In contrast, all fungi, as well as the apicomplexan Toxoplasma gondii, possess a pentafunctional supergene which includes conserved domains homologous to the genes (in fusion order) AroB, AroA, AroL/K, AroD, and AroE [PMID 2825635, 14711585]. In Escherichia coli, the first reaction in the pathway is catalyzed by three separate enzymes, each of which is subject to feedback inhibition by one of the three amino acids that are synthesized from chorismate - L-phenylalanine, L-tyrosine and L-tryptophan. The enzyme subject to regulation by tryptophan (encoded by aroH) cannot be inhibited more than 60 percent, ensuring that sufficient enzymatic activity is present to permit synthesis of the other four metabolites synthesized from chorismate even in the presence of all three amino acids.
